# Penicillin and cephalosporin biosynthesis - Microbacterium lushaniae
KEGG pathway mlz00311
Organism: Microbacterium lushaniae (Prokaryotes > Bacteria > Actinomycetota > Microbacterium)
Projected from a reference pathway through KEGG orthologs, so not all of it need apply to this organism.
Class: Metabolism > Biosynthesis of other secondary metabolites

Reactions
  Cephalosporin C => Deacetylcephalosporin C. Cephalosporin C + H2O <=> Deacetylcephalosporin C + Acetate (R03062, EC 3.1.1.41). Catalysed by cephalosporin-C deacetylase: F6J85_04030, F6J85_06330.
  Penicillin => Penicilloic acid. Penicillin + H2O <=> Penicilloic acid (R06363, EC 3.5.2.6). Catalysed by beta-lactamase class A: F6J85_16810.
